Organism: Oryza australiensis

Inferred computationally, by protein orthology, from the curated rice pathway; names of forms and residue numbers follow that pathway's proteins.

Steps, following the curated links (steps without a link are placed after those that make their inputs):

Reaction 1: Conversion of arginine to ornithine
H2O + L-Arg => Urea + L-Orn
Compartment: mitochondrial matrix
Enzyme or catalyst: Homologues of Arginase, arginase activity (EC 3.5.3.1)
Where:
  L-Arg = L-argininium(1+)
  L-Orn = L-ornithinium(1+)
  Homologues of Arginase = any of AuLcomp8378_c0_seq1, AuLcomp8379_c0_seq1
Follows, from another pathway: Synthesis of Arginine from L-argininosuccinate
Next: step 2

Reaction 2: Conversion of ornithine to glutamate g-semialdehyde
L-Orn + 2OG => L-Glu5S + L-Glu
Compartment: mitochondrial matrix
Enzyme or catalyst: AuLcomp20795_c0_seq1, L-ornithine transaminase activity (EC 2.6.1.13)
Where:
  2OG = 2-oxoglutarate(2-)
  L-Glu5S = L-glutamic 5-semialdehyde zwitterion
  L-Glu = L-glutamate(1-)

Reaction 3: Conversion of P5C to L-Pro
1PYR-5COOH + NAD(P)H + H+ => L-Pro + NAD(P)+
Compartment: cytosol
Enzyme or catalyst: Homologues of P5C reductase, pyrroline-5-carboxylate reductase activity (EC 1.5.1.2)
Where:
  1PYR-5COOH = (S)-1-pyrroline-5-carboxylate
  L-Pro = L-proline zwitterion
  Homologues of P5C reductase = any of AuLcomp19495_c0_seq1, AuLcomp19494_c0_seq1

Participating genes (5): AuLcomp19494_c0_seq1, AuLcomp19495_c0_seq1, AuLcomp20795_c0_seq1, AuLcomp8378_c0_seq1, AuLcomp8379_c0_seq1

Name of the pathway: Arginine degradation
Plant Reactome R-OAU-1119289; GO: obsolete L-arginine catabolic process to proline via ornithine (GO:0010121)

Parent pathway: Amino acid biosynthesis